EMBL GEMs Nitrincola nitratireducens AK23: Murein Recycling
Organism: Nitrincola nitratireducens AK23
26 reactions and 19 genes.
The model file names no subsystems; reactions are grouped by the subsystem or pathway that their identifiers have in BiGG, VMH, KEGG or MetaCyc, so a group may be only a fragment of its pathway.

1. Murein D,D-endopeptidase (murein5px4p) (periplasm)
   H2O + Two disacharide linked murein units, pentapeptide crosslinked tetrapeptide (A2pm->D-ala) (middle of chain) => Two linked disacharide pentapeptide and tetrapeptide murein units (uncrosslinked, middle of chain)  (periplasm)
   Genes: WP_036514119.1 or WP_081763756.1

2. Murein D,D-endopeptidase (murein4px4px4p) (periplasm)
   H2O + Three disacharide linked murein units (tetrapeptide crosslinked tetrapeptide (A2pm->D-ala) & tetrapeptide corsslinked tetrapeptide (A2pm->D-ala)) (middle of chain) => Three disacharide linked murein units (tetrapeptide crosslinked tetrapeptide (A2pm->D-ala), one uncrosslinked tetrapaptide) (middle of chain)  (periplasm)
   Genes: WP_036514119.1 or WP_081763756.1

3. Murein lytic transglycosylase (murein4px4p4p) (periplasm)
   Three disacharide linked murein units (tetrapeptide crosslinked tetrapeptide (A2pm->D-ala), one uncrosslinked tetrapaptide) (middle of chain) => N-Acetyl-D-glucosamine(anhydrous)N-Acetylmuramyl-tetrapeptide + Two disacharide linked murein units, tetrapeptide corsslinked tetrapeptide (A2pm->D-ala) (middle of chain)  (periplasm)
   Genes: WP_036510826.1 or WP_036514461.1 or WP_051513816.1 or WP_051514310.1 or WP_051514368.1 or WP_051514638.1

4. N-Acetyl-D-glucosamine(anhydrous)N-Acetylmuramyl-tetrapeptide amidase (periplasm)
   N-Acetyl-D-glucosamine(anhydrous)N-Acetylmuramyl-tetrapeptide + H2O => L-alanine-D-glutamate-meso-2,6-diaminoheptanedioate-D-alanine + N-Acetyl-D-glucosamine(anhydrous)N-Acetylmuramic acid  (periplasm)
   Genes: WP_081763730.1

5. Tetrapeptide (LalaDgluMdapDala) transport via ABC system (periplasm)
   ATP [cytosol] + H2O [cytosol] + L-alanine-D-glutamate-meso-2,6-diaminoheptanedioate-D-alanine [periplasm] => L-alanine-D-glutamate-meso-2,6-diaminoheptanedioate-D-alanine [cytosol] + ADP [cytosol] + H+ [cytosol] + Phosphate [cytosol]

6. Tetrapeptide L,D-carboxypeptidase
   L-alanine-D-glutamate-meso-2,6-diaminoheptanedioate-D-alanine + H2O => L-alanine-D-glutamate-meso-2,6-diaminoheptanedioate + D-Alanine  (cytosol)

7. UDP-N-acetylmuramate:L-alanyl-gamma-D-glutamyl-meso-diaminopimelate ligase
   L-alanine-D-glutamate-meso-2,6-diaminoheptanedioate + ATP + UDP-N-acetylmuramate => ADP + H+ + Phosphate + UDP-N-acetylmuramoyl-L-alanyl-D-gamma-glutamyl-meso-2,6-diaminopimelate  (cytosol)

8. GlcNAc-anhMurNAc transport in via proton symport (periplasm)
   N-Acetyl-D-glucosamine(anhydrous)N-Acetylmuramic acid [periplasm] + H+ [periplasm] => N-Acetyl-D-glucosamine(anhydrous)N-Acetylmuramic acid [cytosol] + H+ [cytosol]
   Genes: WP_051514444.1

9. N-Acetyl-D-glucosamine(anhydrous)N-Acetylmuramyl beta -1,4-N-acetylglucosaminidase
   N-Acetyl-D-glucosamine(anhydrous)N-Acetylmuramic acid + H2O => N-Acetyl-D-glucosamine + 1,6-anhydrous-N-Acetylmuramate  (cytosol)
   Genes: WP_081763802.1

10. N-acetylglucosamine kinase, EC 2.7.1.59
   N-Acetyl-D-glucosamine + ATP => N-Acetyl-D-glucosamine 6-phosphate + ADP + H+  (cytosol)

11. 1,6-anhydrous-N-Acetylmuramate kinase
   1,6-anhydrous-N-Acetylmuramate + ATP + H2O => N-acetylmuramate 6-phosphate + ADP + H+  (cytosol)
   Genes: WP_036514300.1

12. GlcNAc-anhMurNAc tetrapeptide transport in via proton symport (periplasm)
   N-Acetyl-D-glucosamine(anhydrous)N-Acetylmuramyl-tetrapeptide [periplasm] + H+ [periplasm] => N-Acetyl-D-glucosamine(anhydrous)N-Acetylmuramyl-tetrapeptide [cytosol] + H+ [cytosol]
   Genes: WP_051514444.1

13. N-Acetyl-D-glucosamine(anhydrous)N-Acetylmuramyl-tetrapeptide amidase
   N-Acetyl-D-glucosamine(anhydrous)N-Acetylmuramyl-tetrapeptide + H2O => L-alanine-D-glutamate-meso-2,6-diaminoheptanedioate-D-alanine + N-Acetyl-D-glucosamine(anhydrous)N-Acetylmuramic acid  (cytosol)
   Genes: WP_081763735.1

14. N-Acetyl-D-glucosamine(anhydrous)N-Acetylmuramyl-tetrapeptide beta -1,4-N-acetylglucosaminidase
   N-Acetyl-D-glucosamine(anhydrous)N-Acetylmuramyl-tetrapeptide + H2O => N-Acetyl-D-glucosamine + 1,6-anhydrous-N-Acetylmuramyl-tetrapeptide  (cytosol)
   Genes: WP_081763802.1

15. Anhydrous-N-Acetylmuramyl-tetrapeptide amidase
   1,6-anhydrous-N-Acetylmuramyl-tetrapeptide + H2O => L-alanine-D-glutamate-meso-2,6-diaminoheptanedioate-D-alanine + 1,6-anhydrous-N-Acetylmuramate  (cytosol)
   Genes: WP_081763735.1

16. Murein D,D-endopeptidase (murein4px4p) (periplasm)
   H2O + Two disacharide linked murein units, tetrapeptide corsslinked tetrapeptide (A2pm->D-ala) (middle of chain) => Two linked disacharide tetrapeptide murein units (uncrosslinked, middle of chain)  (periplasm)
   Genes: WP_036514119.1 or WP_081763756.1

17. Murein lytic transglycosylase (murein4p4p) (periplasm)
   Two linked disacharide tetrapeptide murein units (uncrosslinked, middle of chain) => 2 N-Acetyl-D-glucosamine(anhydrous)N-Acetylmuramyl-tetrapeptide  (periplasm)
   Genes: WP_036510826.1 or WP_036514461.1 or WP_051513816.1 or WP_051514310.1 or WP_051514368.1 or WP_051514638.1

18. Murein L,D-endopeptidase (murein5px3p) (periplasm)
   H2O + Two disacharide linked murein units, pentapeptide corsslinked tripeptide (A2pm->A2pm) (middle of chain) => Two linked disacharide pentapeptide and tripeptide murein units (uncrosslinked, middle of chain)  (periplasm)
   Genes: WP_036506884.1 or WP_036509341.1 or WP_051514461.1 or WP_051514652.1 or WP_081763787.1 or WP_081763908.1

19. Murein lytic transglycosylase (murein4p3p) (periplasm)
   Two linked disacharide tetrapeptide and tripeptide murein units (uncrosslinked, middle of chain) => N-Acetyl-D-glucosamine(anhydrous)N-Acetylmuramyl-tripeptide + N-Acetyl-D-glucosamine(anhydrous)N-Acetylmuramyl-tetrapeptide  (periplasm)
   Genes: WP_036510826.1 or WP_036514461.1 or WP_051513816.1 or WP_051514310.1 or WP_051514368.1 or WP_051514638.1

20. N-Acetyl-D-glucosamine(anhydrous)N-Acetylmuramyl-tripeptide amidase (periplasm)
   N-Acetyl-D-glucosamine(anhydrous)N-Acetylmuramyl-tripeptide + H2O => L-alanine-D-glutamate-meso-2,6-diaminoheptanedioate + N-Acetyl-D-glucosamine(anhydrous)N-Acetylmuramic acid  (periplasm)
   Genes: WP_081763730.1

21. Tripeptide (LalaDgluMdap) transport via ABC system (periplasm)
   ATP [cytosol] + H2O [cytosol] + L-alanine-D-glutamate-meso-2,6-diaminoheptanedioate [periplasm] => L-alanine-D-glutamate-meso-2,6-diaminoheptanedioate [cytosol] + ADP [cytosol] + H+ [cytosol] + Phosphate [cytosol]

22. GlcNAc-anhMurNAc tripeptide transport in via proton symport (periplasm)
   N-Acetyl-D-glucosamine(anhydrous)N-Acetylmuramyl-tripeptide [periplasm] + H+ [periplasm] => N-Acetyl-D-glucosamine(anhydrous)N-Acetylmuramyl-tripeptide [cytosol] + H+ [cytosol]
   Genes: WP_051514444.1

23. N-Acetyl-D-glucosamine(anhydrous)N-Acetylmuramyl-tripeptide amidase
   N-Acetyl-D-glucosamine(anhydrous)N-Acetylmuramyl-tripeptide + H2O => L-alanine-D-glutamate-meso-2,6-diaminoheptanedioate + N-Acetyl-D-glucosamine(anhydrous)N-Acetylmuramic acid  (cytosol)
   Genes: WP_081763735.1

24. N-Acetyl-D-glucosamine(anhydrous)N-Acetylmuramyl-tripeptide beta -1,4-N-acetylglucosaminidase
   N-Acetyl-D-glucosamine(anhydrous)N-Acetylmuramyl-tripeptide + H2O => N-Acetyl-D-glucosamine + 1,6-anhydrous-N-Acetylmuramyl-tripeptide  (cytosol)
   Genes: WP_081763802.1

25. Anhydrous-N-Acetylmuramyl-tripeptide amidase
   1,6-anhydrous-N-Acetylmuramyl-tripeptide + H2O => L-alanine-D-glutamate-meso-2,6-diaminoheptanedioate + 1,6-anhydrous-N-Acetylmuramate  (cytosol)
   Genes: WP_081763735.1

26. Murein lytic transglycosylase (murein3p3p) (periplasm)
   Two linked disacharide tripeptide murein units (uncrosslinked, middle of chain) => 2 N-Acetyl-D-glucosamine(anhydrous)N-Acetylmuramyl-tripeptide  (periplasm)
   Genes: WP_036510826.1 or WP_036514461.1 or WP_051513816.1 or WP_051514310.1 or WP_051514368.1 or WP_051514638.1

Genes: WP_081763735.1, WP_081763730.1, WP_081763802.1, WP_051514444.1, WP_036514300.1, WP_036514119.1, WP_081763756.1, WP_036506884.1, WP_036509341.1, WP_051514461.1, WP_051514652.1, WP_081763787.1, WP_081763908.1, WP_036510826.1, WP_036514461.1, WP_051513816.1, WP_051514310.1, WP_051514368.1, WP_051514638.1